Organism: Beta vulgaris subsp. vulgaris
Source: MapMan bin assignment (MapMan store resource 534)

Genes assigned to this bin (2):
- bv1_019650_ipzu
- bv2_038890_mpsq

MapMan bin: Cellular respiration > pyruvate oxidation > mitochondrial pyruvate dehydrogenase complex > component E2
Identifier: 2.2.1.2
Parent bin: Cellular respiration > pyruvate oxidation > mitochondrial pyruvate dehydrogenase complex
